Cationic antimicrobial peptide (CAMP) resistance - Citrobacter farmeri
KEGG pathway cfar01503
Organism: Citrobacter farmeri (Prokaryotes > Bacteria > Enterobacteria > Citrobacter)
Projected from a reference pathway through KEGG orthologs, so not all of it need apply to this organism.
Class: Human Diseases > Drug resistance: antimicrobial

Cationic antimicrobial peptides (CAMPs) play an important role in host defense against microbial infection and are key components of the innate immune response. These are found among all classes of life ranging from prokaryotes to humans. In addition to the natural peptides, thousands of synthetic variants have been produced. CAMPs weaken the integrity of the bacterial inner and outer membranes and subsequently kill bacterial cells. On the other hand, bacteria have developed a number of mechanisms against CAMPs. These resistance mechanisms include decreased affinity to CAMPs by substitution of anionic cell surface constituents with cationic molecules; biosynthesis and crosslinking of cell envelope components; external trapping mechanisms that bind or neutralize the CAMPs by direct secretion of proteins, or the release of CAMPs binding molecules from the host cell surface; membrane efflux pumps; and production of peptidases.

Interactions and regulation (reference wiring, genes placed by orthology)
- Key: -> activation, -| inhibition, => induced expression, =| repressed expression, --- binding, -+- dissociation, ..> indirect effect, -/- lost interaction, ... state change.
- C18G peptide -> CI104_10975 [phoQ]
- CI104_10975 [phoQ] -> CI104_10980 [phoP]
- CI104_10980 [phoP] => pagP; CI104_17400 [arnB]; CI104_17405 [arnC]; CI104_17410 [arnA]; CI104_17415 [arnD]; CI104_17420 [arnT]; CI104_17425 [arnE]; CI104_17430 [arnF]; CI104_17435 [pmrD]
- CI104_17435 [pmrD] -> CI104_23020 [basR]
- CI104_23020 [basR] => CI104_17400 [arnB]; CI104_17405 [arnC]; CI104_17410 [arnA]; CI104_17415 [arnD]; CI104_17420 [arnT]; CI104_17425 [arnE]; CI104_17430 [arnF]; CI104_23015 [eptA]/CI104_26315 [eptA]
- CI104_23025 [basS] -> CI104_23020 [basR]
- CI104_14000 [sapA] --- CI104_14005 [sapB]
- CI104_14015 [sapD] --- CI104_14005 [sapB]
- CI104_14020 [sapF] --- CI104_14010 [sapC]
- CI104_05415 [cutF] -> CI104_24230 [cpxA]
- CI104_24230 [cpxA] -> CI104_24225 [cpxR]
- CI104_24225 [cpxR] => amiC/CI104_18215 [amiABC]/CI104_22550 [amiABC]; CI104_10900 [ldtA_B_C_E]; CI104_05255 [degP]; CI104_22870 [dsbA]/CI104_24580 [dsbA]; CI104_12875 [marA]/CI104_14545 [marA]
- CI104_12875 [marA]/CI104_14545 [marA] => CI104_06580 [acrA]; CI104_06575 [acrB]/CI104_08505 [acrB]; CI104_03830 [tolC]
- CI104_06580 [acrA] --- CI104_06575 [acrB]/CI104_08505 [acrB]
- the complex of CI104_06580 [acrA] + CI104_06575 [acrB]/CI104_08505 [acrB] --- CI104_03830 [tolC]
- CI104_05355 [lpxA] -> KDO2-lipid A

Genes
- CI104_10975: two-component system sensor histidine kinase PhoQ [K07637; EC 2.7.13.3]
- CI104_10980: DNA-binding response regulator [K07660]
- CI104_00950: kdo(2)-lipid
- pagP (CI104_07470): phospholipid:lipid [K12973; EC 2.3.1.251]
- CI104_17400: UDP-4-amino-4-deoxy-L-arabinose aminotransferase [K07806; EC 2.6.1.87]
- CI104_17405: undecaprenyl-phosphate 4-deoxy-4-formamido-L-arabinose transferase [K10012; EC 2.4.2.53]
- CI104_17410: bifunctional UDP-4-amino-4-deoxy-L-arabinose formyltransferase/UDP-glucuronic acid oxidase ArnA [K10011; EC 2.1.2.13, 1.1.1.305]
- CI104_17415: 4-deoxy-4-formamido-L-arabinose-phosphoundecaprenol deformylase [K13014; EC 3.5.1.-]
- CI104_17420: lipid IV(A) 4-amino-4-deoxy-L-arabinosyltransferase [K07264; EC 2.4.2.43]
- CI104_17425: 4-amino-4-deoxy-L-arabinose-phospho-UDP flippase [K12962]
- CI104_17430: 4-amino-4-deoxy-L-arabinose-phospho-UDP flippase [K12963]
- CI104_17435: signal transduction protein PmrD [K19238]
- CI104_23025: two-component system sensor histidine kinase BasS [K07643; EC 2.7.13.3]
- CI104_23020: DNA-binding response regulator [K07771]
- CI104_23015: phosphoethanolamine transferase EptA [K03760; EC 2.7.8.43]
- CI104_26315: phosphoethanolamine transferase [K03760; EC 2.7.8.43]
- CI104_14000: peptide ABC transporter substrate-binding protein SapA [K19226]
- CI104_14005: peptide ABC transporter permease SapB [K19227]
- CI104_14010: peptide ABC transporter permease SapC [K19228]
- CI104_14015: ABC transporter ATP-binding protein [K19229]
- CI104_14020: ABC transporter ATP-binding protein [K19230]
- CI104_05415: copper homeostasis/adhesion lipoprotein NlpE [K06079]
- CI104_24230: two-component system sensor histidine kinase CpxA [K07640; EC 2.7.13.3]
- CI104_24225: DNA-binding response regulator [K07662]
- CI104_18215: N-acetylmuramoyl-L-alanine amidase AmiA [K01448; EC 3.5.1.28]
- amiC (CI104_20295): N-acetylmuramoyl-L-alanine amidase [K01448; EC 3.5.1.28]
- CI104_22550: N-acetylmuramoyl-L-alanine amidase AmiB [K01448; EC 3.5.1.28]
- CI104_10900: L,D-transpeptidase [K19236]
- CI104_05255: serine endoprotease DegP [K04771; EC 3.4.21.107]
- CI104_22870: thiol:disulfide interchange protein [K03673; EC 1.8.4.15]
- CI104_24580: thiol:disulfide interchange protein DsbA [K03673; EC 1.8.4.15]
- CI104_01880: peptidylprolyl isomerase
- CI104_12875: MDR efflux pump AcrAB transcriptional activator MarA [K13632]
- CI104_14545: AraC family transcriptional regulator [K13632]
- CI104_06580: MexE family multidrug efflux RND transporter periplasmic adaptor subunit [K03585]
- CI104_06575: multidrug efflux RND transporter permease subunit [K18138]
- CI104_08505: multidrug efflux RND transporter permease subunit [K18138]
- CI104_03830: outer membrane channel protein TolC [K12340]
- CI104_05355: acyl-ACP--UDP-N-acetylglucosamine O-acyltransferase [K00677; EC 2.3.1.129]
